# Nicotinate and nicotinamide metabolism - Candidatus Solibacter usitatus
KEGG pathway sus00760
Organism: Candidatus Solibacter usitatus (Prokaryotes > Bacteria > Acidobacteriota > Solibacter)
Genes are placed on KEGG's reference pathway by orthology. The organism may not use every step.
Class: Metabolism > Metabolism of cofactors and vitamins

## NAD biosynthesis, aspartate => quinolinate => NAD (module M00115, complete in this genome)
(1) L-Aspartate => Iminoaspartate. L-Aspartate + Oxygen <=> Iminoaspartate + Hydrogen peroxide (R00481, EC 1.4.3.16). Catalysed by L-aspartate oxidase: Acid_7341.
(2) Iminoaspartate => Quinolinate. Quinolinate + 2 H2O + Orthophosphate <=> Iminoaspartate + Glycerone phosphate (R04292, EC 2.5.1.72). Catalysed by quinolinate synthase: Acid_6426.
(3) Quinolinate => Nicotinate D-ribonucleotide. Nicotinate D-ribonucleotide + Diphosphate + CO2 <=> Quinolinate + 5-Phospho-alpha-D-ribose 1-diphosphate (R03348, EC 2.4.2.19). Catalysed by nicotinate-nucleotide pyrophosphorylase (carboxylating): Acid_7560.
(4) Nicotinate D-ribonucleotide <=> Deamino-NAD+. ATP + Nicotinate D-ribonucleotide <=> Diphosphate + Deamino-NAD+ (R03005, EC 2.7.7.18). Catalysed by nicotinate-nucleotide adenylyltransferase: Acid_4829, Acid_5862.
(5) Deamino-NAD+ => NAD+. ATP + Deamino-NAD+ + L-Glutamine + H2O <=> AMP + Diphosphate + NAD+ + L-Glutamate (R00257, EC 6.3.5.1). Catalysed by NAD+ synthase (glutamine-hydrolysing): Acid_0621, Acid_7496.

## Further reactions
* Nicotinate => 6-Hydroxynicotinate. Nicotinate + H2O + 2 Ferricytochrome <=> 6-Hydroxynicotinate + 2 Ferrocytochrome + 2 H+ (R09473, EC 1.17.2.1). Catalysed by nicotinate dehydrogenase subunit B: Acid_4800.
* Succinate semialdehyde => Succinate. Succinate semialdehyde + NAD+ + H2O <=> Succinate + NADH + H+ (R00713, EC 1.2.1.16). Catalysed by succinate-semialdehyde dehydrogenase / glutarate-semialdehyde dehydrogenase: Acid_1786, Acid_6538.
* Succinate semialdehyde => Succinate. Succinate semialdehyde + NADP+ + H2O <=> Succinate + NADPH + H+ (R00714, EC 1.2.1.16, 1.2.1.79). Catalysed by succinate-semialdehyde dehydrogenase / glutarate-semialdehyde dehydrogenase: Acid_1786, Acid_6538.
* Nicotinate D-ribonucleotide <=> Nicotinate. Nicotinate D-ribonucleotide + Diphosphate + ADP + Orthophosphate <=> Nicotinate + 5-Phospho-alpha-D-ribose 1-diphosphate + ATP + H2O + H+ (R01724, EC 6.3.4.21). Catalysed by nicotinate phosphoribosyltransferase: Acid_4519.
* Nicotinate D-ribonucleoside <=> Nicotinate. Nicotinate D-ribonucleoside + Orthophosphate <=> Nicotinate + alpha-D-Ribose 1-phosphate + H+ (R02295, EC 2.4.2.1). Catalysed by purine-nucleoside phosphorylase: Acid_5233.
* Deamino-NAD+ => Nicotinate D-ribonucleotide. Deamino-NAD+ + H2O <=> AMP + Nicotinate D-ribonucleotide (R03004, EC 3.6.1.9). Catalysed by nucleoside triphosphate diphosphatase: Acid_1845.
* Nicotinamide => Nicotinate. Nicotinamide + H2O <=> Nicotinate + Ammonia (R01268, EC 3.5.1.19). Catalysed by nicotinamidase/pyrazinamidase: Acid_4520.
* NAD+ => Nicotinamide D-ribonucleotide. NAD+ + H2O <=> AMP + Nicotinamide D-ribonucleotide (R00103, EC 3.6.1.9). Catalysed by nucleoside triphosphate diphosphatase: Acid_1845.
* Nicotinamide D-ribonucleotide <=> NAD+. ATP + Nicotinamide D-ribonucleotide <=> Diphosphate + NAD+ (R00137, EC 2.7.7.18). Catalysed by nicotinate-nucleotide adenylyltransferase: Acid_4829, Acid_5862.
* NAD+ => NADP+. ATP + NAD+ <=> ADP + NADP+ (R00104, EC 2.7.1.23). Catalysed by NAD+ kinase: Acid_1116.
* NAD+ <=> NADP+. NADPH + NAD+ <=> NADP+ + NADH (R00112, EC 1.6.1.1). Catalysed by NAD(P) transhydrogenase: Acid_1071, Acid_5058.
* NAD+ => Nicotinamide. NAD+ + Histone N6-acetyl-L-lysine + H2O <=> Nicotinamide + Histone-L-lysine + O-Acetyl-ADP-ribose + H+ (R10633, EC 2.3.1.286). Catalysed by NAD-dependent protein deacetylase/lipoamidase: Acid_7056.
* NAD+ => Nicotinamide. NAD+ + Protein N6-acetyl-L-lysine + H2O <=> Nicotinamide + Protein lysine + O-Acetyl-ADP-ribose + H+ (R10634, EC 2.3.1.286). Catalysed by NAD-dependent protein deacetylase/lipoamidase: Acid_7056.
* NAD+ <=> NADP+. NADPH + NAD+ + H+ <=> NADP+ + NADH + H+ (R13176, EC 7.1.1.1). Catalysed by proton-translocating NAD(P)+ transhydrogenase subunit alpha: Acid_3374, Acid_3375; proton-translocating NAD(P)+ transhydrogenase subunit beta: Acid_3373.
* Nicotinamide-beta-riboside <=> Nicotinamide. Nicotinamide-beta-riboside + Orthophosphate <=> Nicotinamide + alpha-D-Ribose 1-phosphate (R02294, EC 2.4.2.1). Catalysed by purine-nucleoside phosphorylase: Acid_5233.

## Modules complete in this genome
* NAD biosynthesis, aspartate => quinolinate => NAD (M00115)
